Organism: Mus musculus
Source: Rat Genome Database disease ontology annotations
Evidence codes: ISO sequence orthology

Genes annotated directly (1):
- Abcb1a (ATP-binding cassette, sub-family B member 1A): ISO PMID:24590840

Disease: familial temporal lobe epilepsy 3
A temporal lobe epilepsy characterized by simple or complex partial seizures often accompanied by intense feelings of deja or altered awareness and that has material basis in variation in the chromosome region 4q13.2-q21.3.
Identifier: DOID:0060750
Synonyms: epilepsy, familial mesial temporal lobe; ETL3; FMTLE
Parent terms: is a autosomal dominant disease; is a temporal lobe epilepsy; is a Drug Resistant Epilepsy
